MapMan bin: Protein modification > phosphorylation > protein serine/threonine phosphatase superfamily > PPP Fe-Zn-dependent phosphatase families > PP4-class phosphatase complex > regulatory component PP4R3
Species: Arabidopsis thaliana
Database: MapMan bin assignment (PLAZA 5.0)
Identifier: 18.4.25.1.3.3
Parent bin: Protein modification > phosphorylation > protein serine/threonine phosphatase superfamily > PPP Fe-Zn-dependent phosphatase families > PP4-class phosphatase complex

Genes assigned to this bin (2):
- AT3G06670 (binding protein)
- AT5G49390 (serine/threonine-protein phosphatase 4 regulatory subunit-like protein)
